A KEGG organism pathway
Organism: Myotis daubentonii (Daubenton's bat) (Eukaryotes > Animals > Mammals > Chiroptera)
Projected from a reference pathway through KEGG orthologs, so not all of it need apply to this organism.

Reaction sequence 1
Step 1: Tetrahydrofolate <=> 5,10-Methylenetetrahydrofolate. 5,10-Methylenetetrahydrofolate + Glycine + H2O <=> Tetrahydrofolate + L-Serine (R00945, EC 2.1.2.1). Catalysed by glycine hydroxymethyltransferase: SHMT1 (132217928), SHMT2 (132227797).
Step 2: 5,10-Methylenetetrahydrofolate <=> 5,10-Methenyltetrahydrofolate. 5,10-Methylenetetrahydrofolate + NADP+ <=> 5,10-Methenyltetrahydrofolate + NADPH (R01220, EC 1.5.1.5). Catalysed by methylenetetrahydrofolate dehydrogenase (NADP+) / methenyltetrahydrofolate cyclohydrolase / formyltetrahydrofolate synthetase: MTHFD1 (132233292). Alternatively: 5,10-Methylenetetrahydrofolate + NAD+ <=> 5,10-Methenyltetrahydrofolate + NADH (R01218, EC 1.5.1.15). Catalysed by methylenetetrahydrofolate dehydrogenase(NAD+) / 5,10-methenyltetrahydrofolate cyclohydrolase: MTHFD2 (132213198), MTHFD2L (132217968).
Step 3: 5,10-Methenyltetrahydrofolate <=> 10-Formyltetrahydrofolate. 5,10-Methenyltetrahydrofolate + H2O <=> 10-Formyltetrahydrofolate + H+ (R01655, EC 3.5.4.9). Catalysed by methylenetetrahydrofolate dehydrogenase (NADP+) / methenyltetrahydrofolate cyclohydrolase / formyltetrahydrofolate synthetase: MTHFD1; methylenetetrahydrofolate dehydrogenase(NAD+) / 5,10-methenyltetrahydrofolate cyclohydrolase: MTHFD2, MTHFD2L.
Step 4: 10-Formyltetrahydrofolate <=> Tetrahydrofolate. Tetrahydrofolate + Formate + ATP <=> ADP + Orthophosphate + 10-Formyltetrahydrofolate (R00943, EC 6.3.4.3). Catalysed by methylenetetrahydrofolate dehydrogenase (NADP+) / methenyltetrahydrofolate cyclohydrolase / formyltetrahydrofolate synthetase: MTHFD1; monofunctional C1-tetrahydrofolate synthase, mitochondrial: MTHFD1L (132236779).

Reaction sequence 2
Step 1: L-Methionine => S-Adenosyl-L-methionine. Orthophosphate + Diphosphate + S-Adenosyl-L-methionine <=> ATP + L-Methionine + H2O (R00177, EC 2.5.1.6). Catalysed by S-adenosylmethionine synthetase: MAT2A (132213145), MAT1A (132214768), MAT2B (132235937).
Step 2: S-Adenosyl-L-methionine => S-Adenosyl-L-homocysteine. S-Adenosyl-L-methionine + DNA cytosine <=> S-Adenosyl-L-homocysteine + 5-Methylcytosine in DNA (R04858, EC 2.1.1.37). Catalysed by DNA (cytosine-5)-methyltransferase 1: DNMT1 (132235078); DNA (cytosine-5)-methyltransferase 3: DNMT3A (132213587).
Step 3: S-Adenosyl-L-homocysteine => L-Homocysteine. S-Adenosyl-L-homocysteine + H2O <=> Adenosine + L-Homocysteine (R00192, EC 3.13.2.1). Catalysed by adenosylhomocysteinase: AHCYL1 (132221310), AHCY (132239539), AHCYL2 (132242745).
Step 4: L-Serine + L-Homocysteine => L-Cystathionine. L-Serine + L-Homocysteine <=> L-Cystathionine + H2O (R01290, EC 4.2.1.22). Catalysed by cystathionine beta-synthase: CBS (132229919).

Reaction sequence 3
Step 1: Choline => Betaine aldehyde. Choline + Acceptor <=> Betaine aldehyde + Reduced acceptor (R01025, EC 1.1.99.1). Catalysed by choline dehydrogenase: CHDH (132215283).
Step 2: Betaine aldehyde => Betaine. Betaine aldehyde + NAD+ + H2O <=> Betaine + NADH + 2 H+ (R02565, EC 1.2.1.8). Catalysed by aldehyde dehydrogenase family 7 member A1: ALDH7A1 (132233308). Alternatively: Betaine aldehyde + NADP+ + H2O <=> Betaine + NADPH + 2 H+ (R02566, EC 1.2.1.8). Catalysed by aldehyde dehydrogenase family 7 member A1: ALDH7A1.

Reaction sequence 4
Step 1: Betaine => N,N-Dimethylglycine. Betaine + L-Homocysteine <=> N,N-Dimethylglycine + L-Methionine (R02821, EC 2.1.1.5). Catalysed by betaine-homocysteine S-methyltransferase: BHMT (132233488).
Step 2: N,N-Dimethylglycine => Sarcosine. N,N-Dimethylglycine + Tetrahydrofolate + Electron-transferring flavoprotein <=> Sarcosine + 5,10-Methylenetetrahydrofolate + Reduced electron-transferring flavoprotein (R01565, EC 1.5.8.4). Catalysed by dimethylglycine dehydrogenase: DMGDH (132233487).
Step 3: Sarcosine => Glycine. Sarcosine + Tetrahydrofolate + Electron-transferring flavoprotein <=> Glycine + 5,10-Methylenetetrahydrofolate + Reduced electron-transferring flavoprotein (R00611, EC 1.5.8.3). Catalysed by sarcosine dehydrogenase: SARDH (132212529).

Further reactions
  L-Cystathionine => L-Cysteine. L-Cystathionine + H2O <=> L-Cysteine + Ammonia + 2-Oxobutanoate (R01001, EC 4.4.1.1). Catalysed by cystathionine gamma-lyase: CTH (132230946).
  5-Methyltetrahydrofolate <=> Tetrahydrofolate. 5-Methyltetrahydrofolate + L-Homocysteine <=> Tetrahydrofolate + L-Methionine (R00946, EC 2.1.1.13). Catalysed by 5-methyltetrahydrofolate--homocysteine methyltransferase: MTR (132222524).
  Tetrahydrofolate <=> 5,10-Methylenetetrahydrofolate. [Protein]-S8-aminomethyldihydrolipoyllysine + Tetrahydrofolate <=> Dihydrolipoylprotein + 5,10-Methylenetetrahydrofolate + Ammonia (R04125, EC 2.1.2.10). Catalysed by glycine cleavage system T protein (aminomethyltransferase): AMT (132215858).
  5,10-Methylenetetrahydrofolate => 5-Methyltetrahydrofolate. 5-Methyltetrahydrofolate + NADP+ <=> 5,10-Methylenetetrahydrofolate + NADPH + H+ (R01224, EC 1.5.1.53). Catalysed by methylenetetrahydrofolate reductase (NADPH): MTHFR (132231678).
  5,10-Methylenetetrahydrofolate <=> Dihydrofolate. dUMP + 5,10-Methylenetetrahydrofolate <=> Dihydrofolate + dTMP (R02101, EC 2.1.1.45). Catalysed by thymidylate synthase: TYMS (132239745).
  Dihydrofolate <=> Tetrahydrofolate. Tetrahydrofolate + NAD+ <=> Dihydrofolate + NADH + H+ (R00936, EC 1.5.1.3). Catalysed by dihydrofolate reductase: DHFR (132233470).
  Dihydrofolate <=> Tetrahydrofolate. Tetrahydrofolate + NADP+ <=> Dihydrofolate + NADPH + H+ (R00939, EC 1.5.1.3). Catalysed by dihydrofolate reductase: DHFR.
  5,10-Methenyltetrahydrofolate => Folinic acid. Folinic acid <=> 5,10-Methenyltetrahydrofolate + H2O (R02300, EC 2.1.2.10). Catalysed by glycine cleavage system T protein (aminomethyltransferase): AMT.
  Folinic acid => 5,10-Methenyltetrahydrofolate. ATP + Folinic acid + H+ <=> ADP + Orthophosphate + 5,10-Methenyltetrahydrofolate (R02301, EC 6.3.3.2). Catalysed by 5-formyltetrahydrofolate cyclo-ligase: MTHFS (132222975).
  5,10-Methenyltetrahydrofolate <=> 5-Formiminotetrahydrofolate. 5-Formiminotetrahydrofolate + H+ <=> 5,10-Methenyltetrahydrofolate + Ammonia (R02302, EC 4.3.1.4). Catalysed by glutamate formiminotransferase / formiminotetrahydrofolate cyclodeaminase: FTCD (132229984).
  5-Formiminotetrahydrofolate <=> Tetrahydrofolate. 5-Formiminotetrahydrofolate + L-Glutamate <=> Tetrahydrofolate + N-Formimino-L-glutamate (R02287, EC 2.1.2.5). Catalysed by glutamate formiminotransferase / formiminotetrahydrofolate cyclodeaminase: FTCD.
  5,10-Methenyltetrahydrofolate => Tetrahydrofolate. 5'-Phosphoribosylglycinamide + 5,10-Methenyltetrahydrofolate + H2O <=> 5'-Phosphoribosyl-N-formylglycinamide + Tetrahydrofolate (R04326, EC 2.1.2.2). Catalysed by phosphoribosylamine--glycine ligase / phosphoribosylglycinamide formyltransferase / phosphoribosylformylglycinamidine cyclo-ligase: GART (132229843).
  Folinic acid => Tetrahydrofolate. Folinic acid + L-Glutamate <=> Tetrahydrofolate + N-Formyl-L-glutamate (R03189, EC 2.1.2.5). Catalysed by glutamate formiminotransferase / formiminotetrahydrofolate cyclodeaminase: FTCD.
  10-Formyltetrahydrofolate => Tetrahydrofolate. 10-Formyltetrahydrofolate + NADP+ + H2O <=> Tetrahydrofolate + CO2 + NADPH + H+ (R00941, EC 1.5.1.6). Catalysed by formyltetrahydrofolate dehydrogenase: ALDH1L2 (132227083), ALDH1L1 (132239816).
  10-Formyltetrahydrofolate <=> Tetrahydrofolate. 10-Formyltetrahydrofolate + 5'-Phosphoribosylglycinamide <=> Tetrahydrofolate + 5'-Phosphoribosyl-N-formylglycinamide (R04325, EC 2.1.2.2). Catalysed by phosphoribosylamine--glycine ligase / phosphoribosylglycinamide formyltransferase / phosphoribosylformylglycinamidine cyclo-ligase: GART.
  10-Formyltetrahydrofolate <=> Tetrahydrofolate. 10-Formyltetrahydrofolate + 1-(5'-Phosphoribosyl)-5-amino-4-imidazolecarboxamide <=> Tetrahydrofolate + 1-(5'-Phosphoribosyl)-5-formamido-4-imidazolecarboxamide (R04560, EC 2.1.2.3). Catalysed by phosphoribosylaminoimidazolecarboxamide formyltransferase / IMP cyclohydrolase: ATIC (132238199).
  Glycine + S-Adenosyl-L-methionine => Sarcosine + S-Adenosyl-L-homocysteine. S-Adenosyl-L-methionine + Glycine <=> S-Adenosyl-L-homocysteine + Sarcosine (R00367, EC 2.1.1.20). Catalysed by glycine N-methyltransferase: GNMT (132237315).
  L-Homocysteine => L-Methionine. S-Methyl-L-methionine + L-Homocysteine <=> 2 L-Methionine (R11063, EC 2.1.1.10). Catalysed by homocysteine S-methyltransferase: BHMT2 (132233489).
  Folate => Tetrahydrofolate. Tetrahydrofolate + 2 NAD+ <=> Folate + 2 NADH + 2 H+ (R00937, EC 1.5.1.3). Catalysed by dihydrofolate reductase: DHFR.
  Folate => Tetrahydrofolate. Tetrahydrofolate + 2 NADP+ <=> Folate + 2 NADPH + 2 H+ (R00940, EC 1.5.1.3). Catalysed by dihydrofolate reductase: DHFR.
  Folate <=> Dihydrofolate. Dihydrofolate + NAD+ <=> Folate + NADH + H+ (R02235, EC 1.5.1.3). Catalysed by dihydrofolate reductase: DHFR.
  Folate <=> Dihydrofolate. Dihydrofolate + NADP+ <=> Folate + NADPH + H+ (R02236, EC 1.5.1.3). Catalysed by dihydrofolate reductase: DHFR.

Other genes on the map
  GLDC (132211919): glycine cleavage system P protein (glycine dehydrogenase) [K00281; EC 1.4.4.2]
  DLD (132243152): dihydrolipoyl dehydrogenase [K00382; EC 1.8.1.4]
  GCSH (132217227): glycine cleavage system H protein [K02437]

The pathway described above: One carbon pool by folate - Myotis daubentonii (Daubenton's bat)
KEGG pathway mdt00670
Class: Metabolism > Metabolism of cofactors and vitamins

Modules complete in this genome
  Methionine degradation (M00035)
  C1-unit interconversion, eukaryotes (M00141)
  Cysteine biosynthesis, homocysteine + serine => cysteine (M00338)
  Betaine biosynthesis, choline => betaine (M00555)
  Glycine cleavage system (M00621)
  Betaine metabolism, animals, betaine => glycine (M00974)
